Pathway: Glutathione metabolism - Mycoplasmopsis verecunda
KEGG pathway mver00480
Organism: Mycoplasmopsis verecunda (Prokaryotes > Bacteria > Mycoplasmatota > Mycoplasmopsis)
Derived from the reference map by orthology, which does not show that the pathway is active here.
Class: Metabolism > Metabolism of other amino acids

[Reactions]
* Cys-Gly => Glycine + L-Cysteine. Cys-Gly + H2O <=> L-Cysteine + Glycine (R00899, EC 3.4.11.1). Catalysed by leucyl aminopeptidase: SAM46_02620, SAM46_02675.
* R-S-Cysteinylglycine => S-Substituted L-cysteine + Glycine. R-S-Cysteinylglycine + H2O <=> S-Substituted L-cysteine + Glycine (R04951, EC 3.4.11.1). Catalysed by leucyl aminopeptidase: SAM46_02620, SAM46_02675.
